Pathway: C5-Branched dibasic acid metabolism - Verticillium dahliae
KEGG pathway vda00660
Organism: Verticillium dahliae (Eukaryotes > Fungi > Ascomycetes > Sordariomycetes)
Projected from a reference pathway through KEGG orthologs, so not all of it need apply to this organism.
Class: Metabolism > Carbohydrate metabolism

Reactions
* D-erythro-3-Methylmalate <=> 2-Oxobutanoate. 2-Oxobutanoate + CO2 + NADH + H+ <=> D-erythro-3-Methylmalate + NAD+ (R00994, EC 1.1.1.85). Catalysed by 3-isopropylmalate dehydrogenase: VDAG_05325, VDAG_06467.
* Pyruvate => (S)-2-Acetolactate. (S)-2-Acetolactate + CO2 <=> 2 Pyruvate (R00226, EC 2.2.1.6). Catalysed by acetolactate synthase I/II/III large subunit: VDAG_07872; acetolactate synthase I/III small subunit: VDAG_01958.
* (3S)-Citramalyl-CoA <=> Pyruvate. (3S)-Citramalyl-CoA <=> Acetyl-CoA + Pyruvate (R00237, EC 4.1.3.25). Catalysed by (S)-citramalyl-CoA lyase: VDAG_03255.
